MapMan bin: Photosynthesis > photophosphorylation > photosystem I > PS-I complex > component PsaK
Species: Punica granatum
Database: MapMan bin assignment (PLAZA 5.0)
Identifier: 1.1.4.2.11
Parent bin: Photosynthesis > photophosphorylation > photosystem I > PS-I complex

Genes assigned to this bin (1):
- PGR083G1323
